# Coenzyme metabolism > iron-sulfur cluster assembly machinery > plastidial SUF system > transfer phase > scaffold protein (HCF101)

Organism: Oryza alta
Source: MapMan bin assignment (PLAZA 5.0)

Genes assigned to this bin (2):
- GWHGAZTO057122
- GWHGAZTO004767

Identifier: 7.11.1.2.3
Parent bin: Coenzyme metabolism > iron-sulfur cluster assembly machinery > plastidial SUF system > transfer phase
